5-aminoimidazole ribonucleotide biosynthesis I

Organism: Rosa chinensis
Source: RchinensisCyc enzyme list, placed on PMN pathways by enzyme name (computationally predicted pathway/genome database)

Reactions in order:
1. 5-phospho-α-D-ribose 1-diphosphate + L-glutamine + H2O => 5-phospho-β-D-ribosylamine + diphosphate + L-glutamate (EC 2.4.2.14; PRPPAMIDOTRANS-RXN)
   enzyme: amidophosphoribosyltransferase, encoded by RcHm_v2.0_Chr6g0268481, RcHm_v2.0_Chr6g0268491
2. 5-phospho-β-D-ribosylamine + ATP + glycine => H+ + ADP + phosphate + N1-(5-phospho-β-D-ribosyl)glycinamide (EC 6.3.4.13; GLYRIBONUCSYN-RXN)
   no enzyme is linked to this step in the database
3. an N10-formyltetrahydrofolate + N1-(5-phospho-β-D-ribosyl)glycinamide => a tetrahydrofolate + N2-formyl-N1-(5-phospho-β-D-ribosyl)glycinamide + H+ (EC 2.1.2.2; GART-RXN)
   enzyme: phosphoribosylglycinamide formyltransferase, encoded by RcHm_v2.0_Chr7g0213451
4. ATP + N2-formyl-N1-(5-phospho-β-D-ribosyl)glycinamide + L-glutamine + H2O => H+ + L-glutamate + ADP + phosphate + 2-(formamido)-N1-(5-phospho-β-D-ribosyl)acetamidine (EC 6.3.5.3; FGAMSYN-RXN)
   enzyme: phosphoribosylformylglycinamide synthetase, encoded by RcHm_v2.0_Chr7g0229191, RcHm_v2.0_Chr7g0204141
5. ATP + 2-(formamido)-N1-(5-phospho-β-D-ribosyl)acetamidine => H+ + ADP + phosphate + 5-amino-1-(5-phospho-β-D-ribosyl)imidazole (EC 6.3.3.1; AIRS-RXN)
   enzyme: phosphoribosylformylglycinamide cyclo-ligase, encoded by RcHm_v2.0_Chr2g0117621, RcHm_v2.0_Chr2g0117641, RcHm_v2.0_Chr2g0117751, RcHm_v2.0_Chr7g0214191, RcHm_v2.0_Chr5g0056581, RcHm_v2.0_Chr5g0059271, RcHm_v2.0_Chr7g0218451

Genes (12): RcHm_v2.0_Chr6g0268481, RcHm_v2.0_Chr6g0268491, RcHm_v2.0_Chr7g0213451, RcHm_v2.0_Chr7g0229191, RcHm_v2.0_Chr7g0204141, RcHm_v2.0_Chr2g0117621, RcHm_v2.0_Chr2g0117641, RcHm_v2.0_Chr2g0117751, RcHm_v2.0_Chr7g0214191, RcHm_v2.0_Chr5g0056581, RcHm_v2.0_Chr5g0059271, RcHm_v2.0_Chr7g0218451

Identifier: PWY-6121
Pathway class: 5-Aminoimidazole Ribonucleotide Biosynthesis
Part of: superpathway of purine nucleotides de novo biosynthesis I
Linked pathways: glycine -> glycine biosynthesis I; 5-amino-1-(5-phospho-β-D-ribosyl)imidazole -> inosine-5'-phosphate biosynthesis I
Evidence in the reference record: experimental

Summary (from the reference record of this pathway):
5-amino-1-(5-phospho-β-D-ribosyl)imidazole (AIR) is a key intermediate in the biosynthesis of purine nocleotides and thiamine. It is synthesized from 5-phospho-α-D-ribose 1-diphosphate (PRPP) in 5 steps, catalyzed by the enzymes amidophosphoribosyl transferase, phosphoribosylamine-glycine ligase, phosphoribosylglycinamide formyltransferase, phosphoribosylformylglycinamide synthetase and phosphoribosylformylglycinamide cyclo-ligase. The pathway is highly conserved among organisms, but its regulation and the organization of the genes encoding the enzymes vary. Regulation of the pathway has been well studied in microbes such as Escherichia coli, Bacillus subtilis and Saccharomyces cerevisiae, but little is known about its regulation in higher eukaryotes [PMID 8938402]. Some organisms, such as the mycoplasmas, do not biosynthesize purine and pyrimidine bases de novo and must rely on salvage pathways [PMID 11737647].
